Organism: Streptomyces cupreus. Proteins placed by automatic annotation (unreviewed entries).

Sub-pathway: sn-glycerol 3-phosphate from glycerol
Step 1 of 1: glycerol kinase (EC 2.7.1.30). Genes: glpK (H4N64_17630, A0A7X1J824), glpK (H4N64_02915, A0A7X1M9F2), glpK (H4N64_26855, A0A7X1MBR6)
  glycerol + ATP = sn-glycerol 3-phosphate + ADP + H(+) [RHEA:21644]

Pathway: glycerol degradation via glycerol kinase pathway (polyol metabolism) in Streptomyces cupreus.
